Glycerolipid metabolism in Nyctereutes procyonoides

Class: Lipid metabolism. Proteins placed by automatic annotation (unreviewed entries).

Member: diacylglycerol kinase (ATP) (EC 2.7.1.107). Genes: NYPRO_LOCUS14889 (A0A811YX46), NYPRO_LOCUS13626 (A0A811Z026)
  a 1,2-diacyl-sn-glycerol + ATP = a 1,2-diacyl-sn-glycero-3-phosphate + ADP + H(+) [RHEA:10272]
  1,2-di-(9Z-octadecenoyl)-sn-glycerol + ATP = 1,2-di-(9Z-octadecenoyl)-sn-glycero-3-phosphate + ADP + H(+) [RHEA:40327]
Member: diacylglycerol kinase (ATP) (EC 2.7.1.107); acylglycerol kinase (EC 2.7.1.94); ceramide kinase (EC 2.7.1.138). Genes: NYPRO_LOCUS13372 (A0A811YVW6)
  a 1,2-diacyl-sn-glycerol + ATP = a 1,2-diacyl-sn-glycero-3-phosphate + ADP + H(+) [RHEA:10272]
  1,2-di-(9Z-octadecenoyl)-sn-glycerol + ATP = 1,2-di-(9Z-octadecenoyl)-sn-glycero-3-phosphate + ADP + H(+) [RHEA:40327]
  a monoacylglycerol + ATP = a monoacyl-sn-glycero-3-phosphate + ADP + H(+) [RHEA:19293]
  1-hexadecanoyl-sn-glycerol + ATP = 1-hexadecanoyl-sn-glycero-3-phosphate + ADP + H(+) [RHEA:43308]
  N-(hexanoyl)sphing-4-enine + ATP = N-hexanoylsphing-4-enine 1-phosphate + ADP + H(+) [RHEA:43312]
  2-(5Z,8Z,11Z,14Z-eicosatetraenoyl)-glycerol + ATP = 2-(5Z,8Z,11Z,14Z-eicosatetraenoyl)-sn-glycero-3-phosphate + ADP + H(+) [RHEA:43316]
  a 1-acyl-sn-glycerol + ATP = a 1-acyl-sn-glycero-3-phosphate + ADP + H(+) [RHEA:33747]
  1-(5Z,8Z,11Z,14Z-eicosatetraenoyl)-sn-glycerol + ATP = 1-(5Z,8Z,11Z,14Z-eicosatetraenoyl)-sn-glycero-3-phosphate + ADP + H(+) [RHEA:43328]
  1-(9Z-octadecenoyl)-sn-glycerol + ATP = 1-(9Z-octadecenoyl)-sn-glycero-3-phosphate + ADP + H(+) [RHEA:41079]
  an N-acylsphing-4-enine + ATP = an N-acylsphing-4-enine 1-phosphate + ADP + H(+) [RHEA:17929]
  a 2-acylglycerol + ATP = a 2-acyl-sn-glycerol 3-phosphate + ADP + H(+) [RHEA:39847]
Member: diacylglycerol kinase (ATP) (EC 2.7.1.107). Genes: NYPRO_LOCUS13304 (A0A811YWB8)
  a 1,2-diacyl-sn-glycerol + ATP = a 1,2-diacyl-sn-glycero-3-phosphate + ADP + H(+) [RHEA:10272]
  1,2-di-(9Z-octadecenoyl)-sn-glycerol + ATP = 1,2-di-(9Z-octadecenoyl)-sn-glycero-3-phosphate + ADP + H(+) [RHEA:40327]
  1-octadecanoyl-2-(5Z,8Z,11Z,14Z-eicosatetraenoyl)-sn-glycerol + ATP = 1-octadecanoyl-2-(5Z,8Z,11Z,14Z-eicosatetraenoyl)-sn-glycero-3-phosphate + ADP + H(+) [RHEA:40323]
Member: diacylglycerol kinase (ATP) (EC 2.7.1.107); alkylglycerol kinase (EC 2.7.1.93). Genes: NYPRO_LOCUS9536 (A0A811YGY6)
  a 1,2-diacyl-sn-glycerol + ATP = a 1,2-diacyl-sn-glycero-3-phosphate + ADP + H(+) [RHEA:10272]
  1,2-di-(9Z-octadecenoyl)-sn-glycerol + ATP = 1,2-di-(9Z-octadecenoyl)-sn-glycero-3-phosphate + ADP + H(+) [RHEA:40327]
  1-octadecanoyl-2-(5Z,8Z,11Z,14Z-eicosatetraenoyl)-sn-glycerol + ATP = 1-octadecanoyl-2-(5Z,8Z,11Z,14Z-eicosatetraenoyl)-sn-glycero-3-phosphate + ADP + H(+) [RHEA:40323]
  1,2-didecanoyl-sn-glycerol + ATP = 1,2-didecanoyl-sn-glycero-3-phosphate + ADP + H(+) [RHEA:43428]
  a 1-O-alkyl-sn-glycerol + ATP = a 1-O-alkyl-sn-glycero-3-phosphate + ADP + H(+) [RHEA:16937]
  1-O-hexadecyl-2-acetyl-sn-glycerol + ATP = 1-O-hexadecyl-2-acetyl-sn-glycero-3-phosphate + ADP + H(+) [RHEA:41676]
  1-O-alkyl-2-acyl-sn-glycerol + ATP = 1-O-alkyl-2-acyl-sn-glycero-3-phosphate + ADP + H(+) [RHEA:44072]
  1-O-hexadecyl-sn-glycerol + ATP = 1-O-hexadecyl-sn-glycero-3-phosphate + ADP + H(+) [RHEA:41672]
  1-O-hexadecyl-2-(5Z,8Z,11Z,14Z-eicosatetraenoyl)-sn-glycerol + ATP = 1-O-hexadecyl-2-(5Z,8Z,11Z,14Z-eicosatetraenoyl)-sn-glycero-3-phosphate + ADP + H(+) [RHEA:40403]
  1-hexadecanoyl-2-(9Z-octadecenoyl)-sn-glycerol + ATP = 1-hexadecanoyl-2-(9Z-octadecenoyl)-sn-glycero-3-phosphate + ADP + H(+) [RHEA:43416]
  1-O-hexadecyl-2-(9Z-octadecenoyl)-sn-glycerol + ATP = 1-O-hexadecyl-2-(9Z-octadecenoyl)-sn-glycero-3-phosphate + ADP + H(+) [RHEA:40407]
  2-(9Z-octadecenoyl)-glycerol + ATP = 2-(9Z-octadecenoyl)-sn-glycero-3-phosphate + ADP + H(+) [RHEA:63328]
  1,2-dihexadecanoyl-sn-glycerol + ATP = 1,2-dihexadecanoyl-sn-glycero-3-phosphate + ADP + H(+) [RHEA:63324]
Member: diacylglycerol kinase (ATP) (EC 2.7.1.107). Genes: NYPRO_LOCUS23660 (A0A811ZQL8)
  a 1,2-diacyl-sn-glycerol + ATP = a 1,2-diacyl-sn-glycero-3-phosphate + ADP + H(+) [RHEA:10272]
  1,2-di-(9Z-octadecenoyl)-sn-glycerol + ATP = 1,2-di-(9Z-octadecenoyl)-sn-glycero-3-phosphate + ADP + H(+) [RHEA:40327]
  1-octadecanoyl-2-(5Z,8Z,11Z,14Z-eicosatetraenoyl)-sn-glycerol + ATP = 1-octadecanoyl-2-(5Z,8Z,11Z,14Z-eicosatetraenoyl)-sn-glycero-3-phosphate + ADP + H(+) [RHEA:40323]
  1,2-didecanoyl-sn-glycerol + ATP = 1,2-didecanoyl-sn-glycero-3-phosphate + ADP + H(+) [RHEA:43428]
  1-octadecanoyl-2-(9Z,12Z)-octadecadienoyl-sn-glycerol + ATP = 1-octadecanoyl-2-(9Z,12Z-octadecadienoyl)-sn-glycero-3-phosphate + ADP + H(+) [RHEA:40339]
Member: diacylglycerol kinase (ATP) (EC 2.7.1.107). Genes: NYPRO_LOCUS716 (A0A811XVI7)
  a 1,2-diacyl-sn-glycerol + ATP = a 1,2-diacyl-sn-glycero-3-phosphate + ADP + H(+) [RHEA:10272]
  1,2-di-(9Z-octadecenoyl)-sn-glycerol + ATP = 1,2-di-(9Z-octadecenoyl)-sn-glycero-3-phosphate + ADP + H(+) [RHEA:40327]
  1-octadecanoyl-2-(9Z,12Z)-octadecadienoyl-sn-glycerol + ATP = 1-octadecanoyl-2-(9Z,12Z-octadecadienoyl)-sn-glycero-3-phosphate + ADP + H(+) [RHEA:40339]
  1,2-di-(5Z,8Z,11Z,14Z)-eicosatetraenoyl-sn-glycerol + ATP = 1,2-di-(5Z,8Z,11Z,14Z)-eicosatetraenoyl-sn-glycero-3-phosphate + ADP + H(+) [RHEA:40351]
  1-hexadecanoyl-2-(5Z,8Z,11Z,14Z-eicosatetraenoyl)-sn-glycerol + ATP = 1-hexadecanoyl-2-(5Z,8Z,11Z,14Z-eicosatetraenoyl)-sn-glycero-3-phosphate + ADP + H(+) [RHEA:40335]
  1-eicosanoyl-2-(5Z,8Z,11Z,14Z)-eicosatetraenoyl-sn-glycerol + ATP = 1-eicosanoyl-2-(5Z,8Z,11Z,14Z)-eicosatetraenoyl-sn-glycero-3-phosphate + ADP + H(+) [RHEA:40331]
  1,2-di-(9Z,12Z-octadecadienoyl)-sn-glycerol + ATP = 1,2-di-(9Z,12Z-octadecadienoyl)-sn-glycero-3-phosphate + ADP + H(+) [RHEA:40355]
Member: diacylglycerol O-acyltransferase (EC 2.3.1.20); retinol O-fatty-acyltransferase (EC 2.3.1.76). Genes: NYPRO_LOCUS26856 (A0A811ZYS2)
  an acyl-CoA + a 1,2-diacyl-sn-glycerol = a triacyl-sn-glycerol + CoA [RHEA:10868]
  2-(9Z-octadecenoyl)-glycerol + hexadecanoyl-CoA = 1-hexadecanoyl-2-(9Z-octadecenoyl)-sn-glycerol + CoA [RHEA:38071]
  1,3-di-(9Z-octadecenoyl)-glycerol + (9Z)-octadecenoyl-CoA = 1,2,3-tri-(9Z-octadecenoyl)-glycerol + CoA [RHEA:38435]
  13-cis-retinol + hexadecanoyl-CoA = 13-cis-retinyl hexadecanoate + CoA [RHEA:55296]
  2-(9Z-octadecenoyl)-glycerol + (9Z)-octadecenoyl-CoA = 1,2-di-(9Z-octadecenoyl)-sn-glycerol + CoA [RHEA:37911]
  1-(9Z-octadecenoyl)-glycerol + (9Z)-octadecenoyl-CoA = 1,2-di-(9Z-octadecenoyl)-glycerol + CoA [RHEA:37915]
  1-O-(9Z-octadecyl)-3-(9Z-octadecenoyl)-glycerol + (9Z)-octadecenoyl-CoA = 1-O-(9Z-octadecenyl)-2,3-di-(9Z-octadecenoyl)glycerol + CoA [RHEA:55344]
  1,2-di-(9Z-octadecenoyl)-sn-glycerol + hexadecanoyl-CoA = 1,2-di-(9Z)-octadecenoyl-3-hexadecanoyl-sn-glycerol + CoA [RHEA:38163]
  1-octadecanoyl-2-(5Z,8Z,11Z,14Z-eicosatetraenoyl)-sn-glycerol + (9Z)-octadecenoyl-CoA = 1-octadecanoyl-2-(5Z,8Z,11Z,14Z)-eicosatetraenoyl-3-(9Z)-octadecenoyl-sn-glycerol + CoA [RHEA:38307]
  1-O-(9Z-octadecenyl)-glycerol + (9Z)-octadecenoyl-CoA = 1-O-(9Z-octadecyl)-3-(9Z-octadecenoyl)-glycerol + CoA [RHEA:55340]
  all-trans-retinol + hexadecanoyl-CoA = all-trans-retinyl hexadecanoate + CoA [RHEA:38175]
  hexadecane-1,2-diol + 2 hexadecanoyl-CoA = 1,2-O,O-dihexadecanoyl-1,2-hexadecanediol + 2 CoA [RHEA:38211]
  hexadecane-1,2-diol + hexadecanoyl-CoA = 2-hydroxyhexadecyl hexadecanoate + CoA [RHEA:38171]
  1,2-di-(9Z-octadecenoyl)-sn-glycerol + (9Z)-octadecenoyl-CoA = 1,2,3-tri-(9Z-octadecenoyl)-glycerol + CoA [RHEA:38219]
  hexadecan-1-ol + hexadecanoyl-CoA = hexadecyl hexadecanoate + CoA [RHEA:38167]
  2,3-di-(9Z)-octadecenoyl-sn-glycerol + (9Z)-octadecenoyl-CoA = 1,2,3-tri-(9Z-octadecenoyl)-glycerol + CoA [RHEA:38439]
  1,2-di-(9Z-octadecenoyl)-glycerol + (9Z)-octadecenoate + H(+) = 1,2,3-tri-(9Z-octadecenoyl)-glycerol + H2O [RHEA:38379]
  all-trans-retinol + an acyl-CoA = an all-trans-retinyl ester + CoA [RHEA:11488]
Member: diacylglycerol kinase (ATP) (EC 2.7.1.107). Genes: NYPRO_LOCUS19562 (A0A811ZDE3)
  1,2-di-(9Z-octadecenoyl)-sn-glycerol + ATP = 1,2-di-(9Z-octadecenoyl)-sn-glycero-3-phosphate + ADP + H(+) [RHEA:40327]
  a 1,2-diacyl-sn-glycerol + ATP = a 1,2-diacyl-sn-glycero-3-phosphate + ADP + H(+) [RHEA:10272]
Member: diacylglycerol kinase (ATP) (EC 2.7.1.107). Genes: NYPRO_LOCUS2634 (A0A811Y6F9)
  1,2-di-(9Z-octadecenoyl)-sn-glycerol + ATP = 1,2-di-(9Z-octadecenoyl)-sn-glycero-3-phosphate + ADP + H(+) [RHEA:40327]
  a 1,2-diacyl-sn-glycerol + ATP = a 1,2-diacyl-sn-glycero-3-phosphate + ADP + H(+) [RHEA:10272]
  1-octadecanoyl-2-(5Z,8Z,11Z,14Z-eicosatetraenoyl)-sn-glycerol + ATP = 1-octadecanoyl-2-(5Z,8Z,11Z,14Z-eicosatetraenoyl)-sn-glycero-3-phosphate + ADP + H(+) [RHEA:40323]
Member: diacylglycerol kinase (ATP) (EC 2.7.1.107); alkylglycerol kinase (EC 2.7.1.93). Genes: NYPRO_LOCUS8583 (A0A811YG21)
  1,2-di-(9Z-octadecenoyl)-sn-glycerol + ATP = 1,2-di-(9Z-octadecenoyl)-sn-glycero-3-phosphate + ADP + H(+) [RHEA:40327]
  a 1,2-diacyl-sn-glycerol + ATP = a 1,2-diacyl-sn-glycero-3-phosphate + ADP + H(+) [RHEA:10272]
  1-octadecanoyl-2-(5Z,8Z,11Z,14Z-eicosatetraenoyl)-sn-glycerol + ATP = 1-octadecanoyl-2-(5Z,8Z,11Z,14Z-eicosatetraenoyl)-sn-glycero-3-phosphate + ADP + H(+) [RHEA:40323]
  1-O-hexadecyl-2-acetyl-sn-glycerol + ATP = 1-O-hexadecyl-2-acetyl-sn-glycero-3-phosphate + ADP + H(+) [RHEA:41676]
  1-O-hexadecyl-sn-glycerol + ATP = 1-O-hexadecyl-sn-glycero-3-phosphate + ADP + H(+) [RHEA:41672]
  a 1-O-alkyl-sn-glycerol + ATP = a 1-O-alkyl-sn-glycero-3-phosphate + ADP + H(+) [RHEA:16937]
  1-O-alkyl-2-acyl-sn-glycerol + ATP = 1-O-alkyl-2-acyl-sn-glycero-3-phosphate + ADP + H(+) [RHEA:44072]
Member: diacylglycerol kinase (ATP) (EC 2.7.1.107). Genes: NYPRO_LOCUS26935 (A0A812A019)
  1,2-di-(9Z-octadecenoyl)-sn-glycerol + ATP = 1,2-di-(9Z-octadecenoyl)-sn-glycero-3-phosphate + ADP + H(+) [RHEA:40327]
  a 1,2-diacyl-sn-glycerol + ATP = a 1,2-diacyl-sn-glycero-3-phosphate + ADP + H(+) [RHEA:10272]
  1-octadecanoyl-2-(5Z,8Z,11Z,14Z-eicosatetraenoyl)-sn-glycerol + ATP = 1-octadecanoyl-2-(5Z,8Z,11Z,14Z-eicosatetraenoyl)-sn-glycero-3-phosphate + ADP + H(+) [RHEA:40323]
  1,2-didecanoyl-sn-glycerol + ATP = 1,2-didecanoyl-sn-glycero-3-phosphate + ADP + H(+) [RHEA:43428]
  1-octadecanoyl-2-(9Z,12Z)-octadecadienoyl-sn-glycerol + ATP = 1-octadecanoyl-2-(9Z,12Z-octadecadienoyl)-sn-glycero-3-phosphate + ADP + H(+) [RHEA:40339]
